# Coenzyme metabolism > thiamine pyrophosphate biosynthesis > thiazole biosynthesis > biosynthetic protein (Thi4)

Organism: Carica papaya
Source: MapMan bin assignment (PLAZA 5.0)

Genes assigned to this bin (1):
- Cpa.g.sc97.56

Identifier: 7.2.2.1
Parent bin: Coenzyme metabolism > thiamine pyrophosphate biosynthesis > thiazole biosynthesis
